Butanoate metabolism - Candidatus Planktophila sulfonica
KEGG pathway psuf00650
Organism: Candidatus Planktophila sulfonica (Prokaryotes > Bacteria > Actinomycetota > Planktophila)
Projected from a reference pathway through KEGG orthologs, so not all of it need apply to this organism.
Class: Metabolism > Carbohydrate metabolism

## GABA (gamma-Aminobutyrate) shunt (module M00027, partly present)
1) L-Glutamate => 4-Aminobutanoate. Reaction R00261. No gene is listed for this step.
2) 4-Aminobutanoate <=> Succinate semialdehyde. 4-Aminobutanoate + 2-Oxoglutarate <=> Succinate semialdehyde + L-Glutamate (R01648, EC 2.6.1.19). Catalysed by 4-aminobutyrate aminotransferase / (S)-3-amino-2-methylpropionate transaminase / 5-aminovalerate transaminase: A1sIA56_01550.
3) Succinate semialdehyde => Succinate. Succinate semialdehyde + NAD+ + H2O <=> Succinate + NADH + H+ (R00713, EC 1.2.1.16). Catalysed by succinate-semialdehyde dehydrogenase / glutarate-semialdehyde dehydrogenase: A1sIA56_06415. Alternatively: Succinate semialdehyde + NADP+ + H2O <=> Succinate + NADPH + H+ (R00714, EC 1.2.1.16, 1.2.1.79). Catalysed by succinate-semialdehyde dehydrogenase / glutarate-semialdehyde dehydrogenase: A1sIA56_06415.

## Further reactions
  Succinate <=> Fumarate. Quinone + Succinate <=> Hydroquinone + Fumarate (R02164, EC 1.3.5.1). Catalysed by succinate dehydrogenase flavoprotein subunit: A1sIA56_06640; succinate dehydrogenase iron-sulfur subunit: A1sIA56_06635.
  Pyruvate => (S)-2-Acetolactate. (S)-2-Acetolactate + CO2 <=> 2 Pyruvate (R00226, EC 2.2.1.6). Catalysed by acetolactate synthase I/II/III large subunit: A1sIA56_04570; acetolactate synthase I/III small subunit: A1sIA56_04565.
